One subsystem of EMBL GEMs Nocardiopsis salina YIM 90010, a genome-scale metabolic model of Nocardiopsis salina YIM 90010: 13 reactions and 16 genes.
The model file names no subsystems; reactions are grouped by the subsystem or pathway that their identifiers have in BiGG, VMH, KEGG or MetaCyc, so a group may be only a fragment of its pathway.

reaction | equation | compartment | EC | gene rule | PMID
Alkaline phosphatase  Dihydroneopterin | 2-Amino-4-hydroxy-6-(erythro-1,2,3-trihydroxypropyl)dihydropteridine triphosphate + 3 H2O -> Dihydroneopterin + 2 H+ + 3 Phosphate | cytosol | 3.1.3.1 | WP_017616485.1 | -
Glycolaldehyde dehydrogenase | Glycolaldehyde + H2O + NAD+ -> Glycolate + 2 H+ + NADH | cytosol | 1.2.1.21 | WP_017611563.1 or WP_017612418.1 or WP_017613912.1 or WP_017616222.1 or WP_026118469.1 | -
2-amino-4-hydroxy-6-hydroxymethyldihydropteridine diphosphokinase | ATP + 2 Amino 4 hydroxy 6 hydroxymethyl 7 8 dihydropteridine -> AMP + H+ + 2 Amino 4 hydroxy 6 hydroxymethyl 7 8 dihydropteridine diphosphate | cytosol | - | WP_017613817.1 | -
Dihydropteroate synthase | 4-Aminobenzoate + 2 Amino 4 hydroxy 6 hydroxymethyl 7 8 dihydropteridine diphosphate -> Dihydropteroate + Diphosphate | cytosol | 2.5.1.15 | WP_017613820.1 or WP_017615436.1 | -
Methylenetetrahydrofolate dehydrogenase (NADP) | 5,10-Methylenetetrahydrofolate + NADP+ <-> 5,10-Methenyltetrahydrofolate + NADPH | cytosol | 1.5.1.5 | WP_017613690.1 or WP_026118742.1 | -
Methenyltetrahydrofolate cyclohydrolase | H2O + 5,10-Methenyltetrahydrofolate <-> 10-Formyltetrahydrofolate + H+ | cytosol | 3.5.4.9 | WP_017613690.1 or WP_026118742.1 | -
Formyltetrahydrofolate deformylase | 10-Formyltetrahydrofolate + H2O -> Formate + H+ + 5,6,7,8-Tetrahydrofolate | cytosol | 3.5.1.10 | WP_017615928.1 or WP_017616114.1 | -
Formate-tetrahydrofolate ligase | ATP + Formate + 5,6,7,8-Tetrahydrofolate -> 10-Formyltetrahydrofolate + ADP + Phosphate | cytosol | 6.3.4.3 | WP_026118742.1 | -
Tetrahydrofolate aminomethyltransferase | H2O + 5,10-Methenyltetrahydrofolate -> 5-Formyltetrahydrofolate + H+ | cytosol | 2.1.2.10 | - | -
Aminomethyltransferase | 5-Formyltetrahydrofolate + H+ -> H2O + 5,10-Methenyltetrahydrofolate | cytosol | 2.1.2.10 | WP_017613256.1 or WP_026118774.1 | -
5 formethyltetrahydrofolate cyclo ligase | 5-Formyltetrahydrofolate + ATP -> ADP + 5,10-Methenyltetrahydrofolate + Phosphate | cytosol | 6.3.3.2 | WP_017613256.1 | -
Methylenetetrahydrofolate dehydrogenase  NAD | 5,10-Methylenetetrahydrofolate + NAD+ -> 5,10-Methenyltetrahydrofolate + NADH | cytosol | 1.5.1.15 | WP_017613690.1 or WP_026118742.1 | -
5 10 methylenetetrahydrofolatereductase  NADPH | 2 H+ + 5,10-Methylenetetrahydrofolate + NADPH -> 5-Methyltetrahydrofolate + NADP+ | cytosol | 1.5.1.20 | WP_017614375.1 | -

Genes: WP_017616485.1, WP_017613820.1, WP_017615436.1, WP_017613256.1, WP_026118774.1, WP_017615928.1, WP_017616114.1, WP_026118742.1, WP_017611563.1, WP_017612418.1, WP_017613912.1, WP_017616222.1, WP_026118469.1, WP_017613817.1, WP_017613690.1, WP_017614375.1

Subsystem: Folate Metabolism